Organism: Sphingomonas turrisvirgatae. Proteins placed by automatic annotation (unreviewed entries).

Sub-pathway: CDP-diacylglycerol from sn-glycerol 3-phosphate
Step 3 of 3: phosphatidate cytidylyltransferase (EC 2.7.7.41). Genes: BFL28_06970 (A0A1E3LR41)
  a 1,2-diacyl-sn-glycero-3-phosphate + CTP + H(+) = a CDP-1,2-diacyl-sn-glycerol + diphosphate [RHEA:16229]

Pathway: CDP-diacylglycerol biosynthesis (phospholipid metabolism) in Sphingomonas turrisvirgatae.
